Biosynthesis of various other secondary metabolites - Pectobacterium parvum
KEGG pathway ppav00997
Organism: Pectobacterium parvum (Prokaryotes > Bacteria > Enterobacteria > Pectobacterium)
The steps and any description are KEGG's general ones. This genome's genes are matched to them by orthology.
Class: Metabolism > Biosynthesis of other secondary metabolites

Paerucumarin biosynthesis, tyrosine => paerucumarin (module M01068, partly present)
1. L-Tyrosine => (2S)-3-(4-Hydroxyphenyl)-2-isocyanopropanoate. L-Tyrosine + D-Ribulose 5-phosphate <=> (2S)-3-(4-Hydroxyphenyl)-2-isocyanopropanoate + Hydroxyacetone + Formaldehyde + Orthophosphate + H2O (R12150, EC 4.1.99.24). Catalysed by L-tyrosine isonitrile synthase: LOZ86_16800.
2. (2S)-3-(4-Hydroxyphenyl)-2-isocyanopropanoate => (2E)-3-(4-Hydroxyphenyl)-2-isocyanoprop-2-enoate. (2S)-3-(4-Hydroxyphenyl)-2-isocyanopropanoate + 2-Oxoglutarate + Oxygen <=> (2E)-3-(4-Hydroxyphenyl)-2-isocyanoprop-2-enoate + Succinate + CO2 + H2O (R12081, EC 1.14.20.9). Catalysed by L-tyrosine isonitrile desaturase/decarboxylase: LOZ86_14585, LOZ86_16795.
3. (2E)-3-(4-Hydroxyphenyl)-2-isocyanoprop-2-enoate => Paerucumarin. Reaction R12884. No gene is listed for this step.
